A KEGG organism pathway
Organism: Candidatus Cardinium hertigii (Prokaryotes > Bacteria > Bacteroidota > Cardinium)
Projected from a reference pathway through KEGG orthologs, so not all of it need apply to this organism.

Reactions
Tetrahydrofolate <=> 5,10-Methylenetetrahydrofolate. 5,10-Methylenetetrahydrofolate + Glycine + H2O <=> Tetrahydrofolate + L-Serine (R00945, EC 2.1.2.1). Catalysed by glycine hydroxymethyltransferase: glyA_1 (DK880_00275), glyA_2 (DK880_00383).
5,10-Methylenetetrahydrofolate <=> Tetrahydrofolate. 5,10-Methylenetetrahydrofolate + dUMP + NADPH + H+ <=> Tetrahydrofolate + dTMP + NADP+ (R06613, EC 2.1.1.148). Catalysed by thymidylate synthase (FAD): thyX (DK880_00599).

Other genes on the map
lpd (DK880_00780): Dihydrolipoyl dehydrogenase [K00382; EC 1.8.1.4]

The pathway described above: One carbon pool by folate - Candidatus Cardinium hertigii
KEGG pathway cher00670
Class: Metabolism > Metabolism of cofactors and vitamins
